One subsystem of AGORA2 Veillonella parvula ACS 068 V Sch12, a genome-scale metabolic model of Veillonella parvula ACS 068 V Sch12, version 2.01: 7 reactions and 13 genes.

1. Allulose 6-phosphate epimerase, EC 5.1.3, 5.1.3.-
   Allulose 6-phosphate <-> D-Fructose 6-phosphate  (cytosol)
   Genes: HMPREF9323_RS00940

2. ADP:D-fructose-6-phosphate 1-phosphotransferase
   ADP + D-Fructose 6-phosphate <-> AMP + D-Fructose 1,6-bisphosphate + proton  (cytosol)
   Genes: WP_004697777.1 or HMPREF9323_RS05140 or HMPREF9323_RS08975

3. D-Fructose 1-Phosphate D-Glyceraldehyde-3-Phosphate-Lyase, EC 4.1.2.13
   D-Fructose 1-phosphate <-> Dihydroxyacetone phosphate + D-Glyceraldehyde  (cytosol)
   Genes: HMPREF9323_RS03220

4. Triokinase, EC 2.7.1.28
   ATP + D-Glyceraldehyde -> ADP + Glyceraldehyde 3-phosphate + proton  (cytosol)
   Genes: HMPREF9323_RS04045 or HMPREF9323_RS04000

5. Fucokinase, EC 2.7.1.52
   ATP + L-fucose -> ADP + L-Fucose 1-phosphate + proton  (cytosol)
   Genes: HMPREF9323_RS03750 or WP_004695028.1

6. salicylaldehyde:NAD+ oxidoreductase
   Water + Nicotinamide adenine dinucleotide + Salicylaldehyde <-> 2 proton + Nicotinamide adenine dinucleotide - reduced + Salicylic acid, o-Hydroxybenzoic acid  (cytosol)
   Genes: HMPREF9323_RS02140 or WP_004697069.1

7. xylose isomerase, EC 5.3.1.5
   D-glucose <-> D-Fructose  (cytosol)
   Genes: WP_004697345.1 or HMPREF9323_RS00820

Genes: WP_004697777.1, HMPREF9323_RS05140, HMPREF9323_RS08975, HMPREF9323_RS00940, HMPREF9323_RS03220, HMPREF9323_RS03750, WP_004695028.1, HMPREF9323_RS02140, WP_004697069.1, HMPREF9323_RS04045, HMPREF9323_RS04000, WP_004697345.1, HMPREF9323_RS00820

Subsystem: Fructose and mannose metabolism